Protein biosynthesis > ribosome biogenesis > small ribosomal subunit (SSU) > SSU proteome > component uS11
Lotus japonicus, MapMan bin assignment (MapMan store resource 543)

Identifier: 17.1.3.1.15
Parent bin: Protein biosynthesis > ribosome biogenesis > small ribosomal subunit (SSU) > SSU proteome

Genes assigned to this bin (2):
- lotjagi6g1v0308300
- lotjagi4g1v0022900
